One subsystem of ecModel_batch_improved (Yeast-Species-GEMs, ec_Lachancea_fermentati_GEM), a genome-scale metabolic model of Lachancea fermentati: 64 reactions and 21 genes.

reaction | equation | compartment | EC | gene rule | PMID
mitochondrial alcohol dehydrogenase | acetaldehyde + H+ + NADH -> ethanol + NAD | mitochondrion | 1.1.1.1 | A0A1G4MI05_LACFM or A0A1G4MF63_LACFM or A0A1G4MBD6_LACFM or A0A1G4MBD6_LACFM or A0A1G4MBM3_LACFM | -
aldehyde dehydrogenase (2-methylbutanol, NAD) | 2-methylbutanal + H+ + NADH -> 2-methylbutanol + NAD | mitochondrion | 1.1.1.1 | A0A1G4MI05_LACFM or A0A1G4MF63_LACFM or A0A1G4MBD6_LACFM or A0A1G4MBD6_LACFM or A0A1G4MBM3_LACFM | -
aldehyde dehydrogenase (2-phenylethanol, NAD) | H+ + NADH + phenylacetaldehyde -> 2-phenylethanol + NAD | mitochondrion | 1.1.1.1 | A0A1G4MI05_LACFM or A0A1G4MF63_LACFM or A0A1G4MBD6_LACFM or A0A1G4MBD6_LACFM or A0A1G4MBM3_LACFM | -
aldehyde dehydrogenase (3-aminopropanal, NAD) | 3-aminopropanal + H2O + NAD -> beta-alanine + 2 H+ + NADH | cytoplasm | 1.2.1.3 | A0A1G4MDK2_LACFM or A0A1G4M9Y4_LACFM or A0A1G4MDP3_LACFM | -
aldehyde dehydrogenase (isoamyl alcohol, NAD) | 3-methylbutanal + H+ + NADH -> isoamylol + NAD | mitochondrion | 1.1.1.1 | A0A1G4MI05_LACFM or A0A1G4MF63_LACFM or A0A1G4MBD6_LACFM or A0A1G4MBD6_LACFM or A0A1G4MBM3_LACFM | -
aldehyde dehydrogenase (isobutyl alcohol, NAD) | H+ + isobutyraldehyde + NADH -> isobutanol + NAD | mitochondrion | 1.1.1.1 | A0A1G4MI05_LACFM or A0A1G4MF63_LACFM or A0A1G4MBD6_LACFM or A0A1G4MBD6_LACFM or A0A1G4MBM3_LACFM | -
aldehyde dehydrogenase (phenylacetaldehyde, NAD) | H2O + NAD + phenylacetaldehyde -> 2 H+ + NADH + phenylacetic acid | cytoplasm | 1.2.1.3 | A0A1G4MDK2_LACFM or A0A1G4MDP3_LACFM | -
aldehyde dehydrogenase (tryptophol, NAD) | H+ + indol-3-ylacetaldehyde + NADH -> NAD + tryptophol | mitochondrion | 1.1.1.1 | A0A1G4MI05_LACFM or A0A1G4MF63_LACFM or A0A1G4MBD6_LACFM or A0A1G4MBD6_LACFM or A0A1G4MBM3_LACFM | -
succinate-semialdehyde dehydrogenase (NADP) | H2O + NADP(+) + succinic semialdehyde -> 2 H+ + NADPH + succinate | cytoplasm | 1.2.1.16 | A0A1G4MKC3_LACFM or A0A1G4MAA4_LACFM | -
aldehyde dehydrogenase (2-methylbutanol, NAD) (arm) | 2-methylbutanal + H+ + NADH -> pmet_r_0166 | cytoplasm | - | A0A1G4M7H2_LACFM or A0A1G4MF63_LACFM or A0A1G4MBD6_LACFM or A0A1G4MBD6_LACFM or A0A1G4MBM3_LACFM | -
aldehyde dehydrogenase (2-methylbutanol, NAD) (No1) | pmet_r_0166 + 8.0515e-06 prot_A0A1G4M7H2 -> 2-methylbutanol + NAD | cytoplasm | - | A0A1G4M7H2_LACFM | -
aldehyde dehydrogenase (2-methylbutanol, NAD) (No2) | pmet_r_0166 + 8.0515e-06 prot_A0A1G4MF63 -> 2-methylbutanol + NAD | cytoplasm | - | A0A1G4MF63_LACFM | -
aldehyde dehydrogenase (2-methylbutanol, NAD) (No3) | pmet_r_0166 + 8.0515e-06 prot_A0A1G4MBD6 -> 2-methylbutanol + NAD | cytoplasm | - | A0A1G4MBD6_LACFM | -
aldehyde dehydrogenase (2-methylbutanol, NAD) (No4) | pmet_r_0166 + 8.0515e-06 prot_A0A1G4MBM3 -> 2-methylbutanol + NAD | cytoplasm | - | A0A1G4MBD6_LACFM | -
aldehyde dehydrogenase (2-phenylethanol, NAD) (arm) | H+ + NADH + phenylacetaldehyde -> pmet_r_0169 | cytoplasm | - | A0A1G4M7H2_LACFM or A0A1G4MF63_LACFM or A0A1G4MBD6_LACFM or A0A1G4MBD6_LACFM or A0A1G4MBM3_LACFM | -
aldehyde dehydrogenase (2-phenylethanol, NAD) (No1) | 8.0515e-06 prot_A0A1G4M7H2 + pmet_r_0169 -> 2-phenylethanol + NAD | cytoplasm | - | A0A1G4M7H2_LACFM | -
aldehyde dehydrogenase (2-phenylethanol, NAD) (No2) | 8.0515e-06 prot_A0A1G4MF63 + pmet_r_0169 -> 2-phenylethanol + NAD | cytoplasm | - | A0A1G4MF63_LACFM | -
aldehyde dehydrogenase (2-phenylethanol, NAD) (No3) | 8.0515e-06 prot_A0A1G4MBD6 + pmet_r_0169 -> 2-phenylethanol + NAD | cytoplasm | - | A0A1G4MBD6_LACFM | -
aldehyde dehydrogenase (2-phenylethanol, NAD) (No4) | 8.0515e-06 prot_A0A1G4MBM3 + pmet_r_0169 -> 2-phenylethanol + NAD | cytoplasm | - | A0A1G4MBD6_LACFM | -
aldehyde dehydrogenase (isoamyl alcohol, NAD) (arm) | 3-methylbutanal + H+ + NADH -> pmet_r_0179 | cytoplasm | - | A0A1G4M7H2_LACFM or A0A1G4MF63_LACFM or A0A1G4MBD6_LACFM or A0A1G4MBD6_LACFM or A0A1G4MBM3_LACFM | -
aldehyde dehydrogenase (isoamyl alcohol, NAD) (No1) | 8.0515e-06 prot_A0A1G4M7H2 + pmet_r_0179 -> isoamylol + NAD | cytoplasm | - | A0A1G4M7H2_LACFM | -
aldehyde dehydrogenase (isoamyl alcohol, NAD) (No2) | 8.0515e-06 prot_A0A1G4MF63 + pmet_r_0179 -> isoamylol + NAD | cytoplasm | - | A0A1G4MF63_LACFM | -
aldehyde dehydrogenase (isoamyl alcohol, NAD) (No3) | 8.0515e-06 prot_A0A1G4MBD6 + pmet_r_0179 -> isoamylol + NAD | cytoplasm | - | A0A1G4MBD6_LACFM | -
aldehyde dehydrogenase (isoamyl alcohol, NAD) (No4) | 8.0515e-06 prot_A0A1G4MBM3 + pmet_r_0179 -> isoamylol + NAD | cytoplasm | - | A0A1G4MBD6_LACFM | -
aldehyde dehydrogenase (isobutyl alcohol, NAD) (arm) | H+ + isobutyraldehyde + NADH -> pmet_r_0182 | cytoplasm | - | A0A1G4M7H2_LACFM or A0A1G4MF63_LACFM or A0A1G4MBD6_LACFM or A0A1G4MBD6_LACFM or A0A1G4MBM3_LACFM | -
aldehyde dehydrogenase (isobutyl alcohol, NAD) (No1) | 8.0515e-06 prot_A0A1G4M7H2 + pmet_r_0182 -> isobutanol + NAD | cytoplasm | - | A0A1G4M7H2_LACFM | -
aldehyde dehydrogenase (isobutyl alcohol, NAD) (No2) | 8.0515e-06 prot_A0A1G4MF63 + pmet_r_0182 -> isobutanol + NAD | cytoplasm | - | A0A1G4MF63_LACFM | -
aldehyde dehydrogenase (isobutyl alcohol, NAD) (No3) | 8.0515e-06 prot_A0A1G4MBD6 + pmet_r_0182 -> isobutanol + NAD | cytoplasm | - | A0A1G4MBD6_LACFM | -
aldehyde dehydrogenase (isobutyl alcohol, NAD) (No4) | 8.0515e-06 prot_A0A1G4MBM3 + pmet_r_0182 -> isobutanol + NAD | cytoplasm | - | A0A1G4MBD6_LACFM | -
aldehyde dehydrogenase (tryptophol, NAD) (arm) | H+ + indol-3-ylacetaldehyde + NADH -> pmet_r_0186 | cytoplasm | - | A0A1G4M7H2_LACFM or A0A1G4MF63_LACFM or A0A1G4MBD6_LACFM or A0A1G4MBD6_LACFM or A0A1G4MBM3_LACFM | -
aldehyde dehydrogenase (tryptophol, NAD) (No1) | 8.0515e-06 prot_A0A1G4M7H2 + pmet_r_0186 -> NAD + tryptophol | cytoplasm | - | A0A1G4M7H2_LACFM | -
aldehyde dehydrogenase (tryptophol, NAD) (No2) | 8.0515e-06 prot_A0A1G4MF63 + pmet_r_0186 -> NAD + tryptophol | cytoplasm | - | A0A1G4MF63_LACFM | -
aldehyde dehydrogenase (tryptophol, NAD) (No3) | 8.0515e-06 prot_A0A1G4MBD6 + pmet_r_0186 -> NAD + tryptophol | cytoplasm | - | A0A1G4MBD6_LACFM | -
aldehyde dehydrogenase (tryptophol, NAD) (No4) | 8.0515e-06 prot_A0A1G4MBM3 + pmet_r_0186 -> NAD + tryptophol | cytoplasm | - | A0A1G4MBD6_LACFM | -
formaldehyde dehydrogenase (No1) | formaldehyde + glutathione + NAD + 3.1458e-06 prot_A0A1G4M7H2 -> H+ + NADH + S-formylglutathione | cytoplasm | - | A0A1G4M7H2_LACFM | -
2-aminoadipate transaminase | 2-oxoadipic acid + L-glutamate -> 2-oxoglutarate + L-2-aminoadipate | cytoplasm | 2.6.1.39, 2.6.1.57, 2.6.1.7 | A0A1G4MKC8_LACFM or A0A1G4MG74_LACFM or A0A1G4MF37_LACFM | -
phenylalanine transaminase | 2-oxoglutarate + L-phenylalanine -> keto-phenylpyruvate + L-glutamate | cytoplasm | 2.6.1.39, 2.6.1.57 | A0A1G4MG74_LACFM | -
tryptophan transaminase | keto-phenylpyruvate + L-tryptophan -> indole-3-pyruvate + L-phenylalanine | cytoplasm | 2.6.1.57, 2.6.1.7 | A0A1G4MJI1_LACFM or A0A1G4MI54_LACFM | -
phenylalanine transaminase | L-phenylalanine + pyruvate -> keto-phenylpyruvate + L-alanine | cytoplasm | 2.6.1.57, 2.6.1.7 | A0A1G4MJI1_LACFM or A0A1G4MI54_LACFM | -
phenylalanine transaminase (reversible) | keto-phenylpyruvate + L-glutamate -> 2-oxoglutarate + L-phenylalanine | cytoplasm | 2.6.1.39, 2.6.1.57 | A0A1G4MG74_LACFM | -
tryptophan transaminase | 2-oxoglutarate + L-tryptophan -> indole-3-pyruvate + L-glutamate | cytoplasm | 2.6.1.39, 2.6.1.57 | A0A1G4MG74_LACFM | -
histidinol-phosphate transaminase | 3-(imidazol-4-yl)-2-oxopropyl dihydrogen phosphate + L-glutamate -> 2-oxoglutarate + L-histidinol phosphate | cytoplasm | 2.6.1.9 | A0A1G4MDS7_LACFM | -
2-aminoadipate transaminase (reversible) | 2-oxoglutarate + L-2-aminoadipate -> 2-oxoadipic acid + L-glutamate | cytoplasm | 2.6.1.39, 2.6.1.57, 2.6.1.7 | A0A1G4MKC8_LACFM or A0A1G4MG74_LACFM or A0A1G4MF37_LACFM | -
tyrosine transaminase | 3-(4-hydroxyphenyl)pyruvate + L-glutamate -> 2-oxoglutarate + L-tyrosine | cytoplasm | 2.6.1.39, 2.6.1.57 | A0A1G4MG74_LACFM | -
tyrosine transaminase (reversible) | 2-oxoglutarate + L-tyrosine -> 3-(4-hydroxyphenyl)pyruvate + L-glutamate | cytoplasm | 2.6.1.39, 2.6.1.57 | A0A1G4MG74_LACFM | -
tyrosine transaminase | 3-(4-hydroxyphenyl)pyruvate + L-alanine -> L-tyrosine + pyruvate | cytoplasm | 2.6.1.57, 2.6.1.7 | A0A1G4MJI1_LACFM or A0A1G4MI54_LACFM | -
tyrosine transaminase (reversible) | L-tyrosine + pyruvate -> 3-(4-hydroxyphenyl)pyruvate + L-alanine | cytoplasm | 2.6.1.57, 2.6.1.7 | A0A1G4MJI1_LACFM or A0A1G4MI54_LACFM | -
phenylalanine transaminase (reversible) | keto-phenylpyruvate + L-alanine -> L-phenylalanine + pyruvate | cytoplasm | 2.6.1.57, 2.6.1.7 | A0A1G4MJI1_LACFM or A0A1G4MI54_LACFM | -
aspartate transaminase (reversible) (arm) | L-glutamate + oxaloacetate -> pmet_r_0216_REV | cytoplasm | - | A0A1G4MA93_LACFM or A0A1G4MEY4_LACFM | -
aspartate transaminase (reversible) (No1) | 4.8393e-07 prot_A0A1G4MA93 + pmet_r_0216_REV -> 2-oxoglutarate + L-aspartate | cytoplasm | - | A0A1G4MA93_LACFM | -
aspartate transaminase (arm) | 2-oxoglutarate + L-aspartate -> pmet_r_0216 | cytoplasm | - | A0A1G4MA93_LACFM or A0A1G4MEY4_LACFM | -
aspartate transaminase (No1) | pmet_r_0216 + 8.6266e-07 prot_A0A1G4MA93 -> L-glutamate + oxaloacetate | cytoplasm | - | A0A1G4MA93_LACFM | -
aspartate transaminase (No2) | pmet_r_0216 + 8.6266e-07 prot_A0A1G4MEY4 -> L-glutamate + oxaloacetate | cytoplasm | - | A0A1G4MEY4_LACFM | -
L-erythro-4-hydroxyglutamate:2-oxoglutarate aminotransferase (No1) | 2-oxoglutarate + erythro-4-hydroxy-L-glutamic acid + 8.6266e-07 prot_A0A1G4MA93 -> 4-hydroxy-2-oxoglutarate + L-glutamate | cytoplasm | - | A0A1G4MA93_LACFM | -
aspartate transaminase (reversible) (No2) | 4.8393e-07 prot_A0A1G4MEY4 + pmet_r_0216_REV -> 2-oxoglutarate + L-aspartate | cytoplasm | - | A0A1G4MEY4_LACFM | -
alcohol dehydrogenase (ethanol to acetaldehyde) | ethanol + NAD -> acetaldehyde + H+ + NADH | cytoplasm | 1.1.1.1 | A0A1G4MF63_LACFM or A0A1G4MBD6_LACFM or A0A1G4MBD6_LACFM or A0A1G4MBM3_LACFM | -
alcohol dehydrogenase, (acetaldehyde to ethanol) | acetaldehyde + H+ + NADH -> ethanol + NAD | cytoplasm | 1.1.1.1 | A0A1G4MF63_LACFM or A0A1G4MBD6_LACFM or A0A1G4MBD6_LACFM or A0A1G4MBM3_LACFM | -
acetaldehyde dehydrogenase | acetaldehyde + H2O + NAD -> acetate + H+ + NADH | cytoplasm | 1.2.1.3 | A0A1G4MIB6_LACFM or A0A1G4MDK2_LACFM or A0A1G4MIB6_LACFM or A0A1G4M7Q9_LACFM or A0A1G4M9Y4_LACFM or A0A1G4MDP3_LACFM or A0A1G4MC91_LACFM | -
aspartate transaminase (No1) | L-glutamate [mitochondrion] + oxaloacetate [mitochondrion] + 4.8393e-07 prot_A0A1G4MEY4 [cytoplasm] -> 2-oxoglutarate [mitochondrion] + L-aspartate [mitochondrion] | several | - | A0A1G4MEY4_LACFM | -
L-erythro-4-hydroxyglutamate:2-oxoglutarate aminotransferase (No1) | 2-oxoglutarate [mitochondrion] + erythro-4-hydroxy-L-glutamic acid [mitochondrion] + 8.6266e-07 prot_A0A1G4MEY4 [cytoplasm] -> 4-hydroxy-2-oxoglutarate [mitochondrion] + L-glutamate [mitochondrion] | several | - | A0A1G4MEY4_LACFM | -
aspartate transaminase (No1) | 2-oxoglutarate [peroxisome] + L-aspartate [peroxisome] + 8.6266e-07 prot_A0A1G4MA93 [cytoplasm] -> L-glutamate [peroxisome] + oxaloacetate [peroxisome] | several | - | A0A1G4MA93_LACFM | -
tyrosine transaminase (No1) | 3-(4-hydroxyphenyl)pyruvate [peroxisome] + L-glutamate [peroxisome] + 1.9841e-05 prot_A0A1G4MA93 [cytoplasm] -> 2-oxoglutarate [peroxisome] + L-tyrosine [peroxisome] | several | - | A0A1G4MA93_LACFM | -
L-erythro-4-hydroxyglutamate:2-oxoglutarate aminotransferase (No1) | 2-oxoglutarate [peroxisome] + erythro-4-hydroxy-L-glutamic acid [peroxisome] + 8.6266e-07 prot_A0A1G4MA93 [cytoplasm] -> 4-hydroxy-2-oxoglutarate [peroxisome] + L-glutamate [peroxisome] | several | - | A0A1G4MA93_LACFM | -
aspartate transaminase (reversible) (No1) | L-glutamate [peroxisome] + oxaloacetate [peroxisome] + 4.8393e-07 prot_A0A1G4MA93 [cytoplasm] -> 2-oxoglutarate [peroxisome] + L-aspartate [peroxisome] | several | - | A0A1G4MA93_LACFM | -

Subsystem: Tyrosine metabolism